# Ribosome - Cardinium endosymbiont cEper1 of Encarsia pergandiella
KEGG pathway che03010
Organism: Cardinium endosymbiont cEper1 of Encarsia pergandiella (Prokaryotes > Bacteria > Bacteroidota > Cardinium)
Derived from the reference map by orthology, which does not show that the pathway is active here.
Class: Genetic Information Processing > Translation

Genes:
* CAHE_rRNA1: ribosomal RNA 16s ribosomal RNA [K01977]
* CAHE_rRNA3: ribosomal RNA 23s ribosomal RNA [K01980]
* CAHE_rRNA2: ribosomal RNA 5s ribosomal RNA [K01985]
* rpsA (CAHE_0586): 30S ribosomal protein S1 [K02945]
* rpsB (CAHE_0476): 30S ribosomal protein S2 [K02967]
* rpsC (CAHE_0142): 30S ribosomal protein S3 [K02982]
* rpsD (CAHE_0123): 30S ribosomal protein S4 [K02986]
* rpsE (CAHE_0131): 30S ribosomal protein S5 [K02988]
* rpsF (CAHE_0659): 30S ribosomal protein S6 [K02990]
* rpsG (CAHE_0070): 30S ribosomal protein S7 [K02992]
* rpsH (CAHE_0134): 30S ribosomal protein S8 [K02994]
* rpsI (CAHE_0475): 30S ribosomal protein S9 [K02996]
* rpsJ (CAHE_0068): 30S ribosomal protein S10 [K02946]
* rpsK (CAHE_0124): 30S ribosomal protein S11 [K02948]
* rpsL (CAHE_0071): 30S ribosomal protein S12 [K02950]
* rpsM (CAHE_0125): 30S ribosomal protein S13 [K02952]
* rpsN (CAHE_0135): 30S ribosomal protein S14 [K02954]
* rpsO (CAHE_0113): 30S ribosomal protein S15 [K02956]
* rpsP (CAHE_0426): 30S ribosomal protein S16 [K02959]
* rpsQ1 (CAHE_0139): 30S ribosomal protein S17 1 [K02961]
* rpsR (CAHE_0658): 30S ribosomal protein S18 [K02963]
* rpsS (CAHE_0144): 30S ribosomal protein S19 [K02965]
* rpsT (CAHE_0395): 30S ribosomal protein S20 [K02968]
* rpsU (CAHE_0193): 30S ribosomal protein S21 [K02970]
* rplA (CAHE_0335): 50S ribosomal protein L1 [K02863]
* rplB (CAHE_0145): 50S ribosomal protein L2 [K02886]
* rplC (CAHE_0148): 50S ribosomal protein L3 [K02906]
* rplD (CAHE_0147): 50S ribosomal protein L4 [K02926]
* rplE (CAHE_0136): 50S ribosomal protein L5 [K02931]
* rplF (CAHE_0133): 50S ribosomal protein L6 [K02933]
* rplI (CAHE_0657): 50S ribosomal protein L9 [K02939]
* rplJ (CAHE_0336): 50S ribosomal protein L10 [K02864]
* rplK (CAHE_0334): 50S ribosomal protein L11 [K02867]
* rplL (CAHE_0337): 50S ribosomal protein L7/L12 [K02935]
* rplM (CAHE_0474): 50S ribosomal protein L13 [K02871]
* rplN (CAHE_0138): 50S ribosomal protein L14 [K02874]
* rplO (CAHE_0129): 50S ribosomal protein L15 [K02876]
* rplP (CAHE_0141): 50S ribosomal protein L16 [K02878]
* rplQ (CAHE_0121): 50S ribosomal protein L17 [K02879]
* rplR (CAHE_0132): 50S ribosomal protein L18 [K02881]
* rplS (CAHE_0446): 50S ribosomal protein L19 [K02884]
* rplT (CAHE_0752): 50S ribosomal protein L20 [K02887]
* rplU (CAHE_0424): 50S ribosomal protein L21 [K02888]
* rplV (CAHE_0143): 50S ribosomal protein L22 [K02890]
* rplW (CAHE_0146): 50S ribosomal protein L23 [K02892]
* rplX (CAHE_0137): 50S ribosomal protein L24 [K02895]
* rplY (CAHE_0302): 50S ribosomal protein L25 [K02897]
* rpmA (CAHE_0425): 50S ribosomal protein L27 [K02899]
* rpmB (CAHE_0413): 50S ribosomal protein L28 [K02902]
* rpmC (CAHE_0140): 50S ribosomal protein L29 [K02904]
* rpmD (CAHE_0130): 50S ribosomal protein L30 [K02907]
* rpmE2 (CAHE_0035): 50S ribosomal protein L31 type B [K02909]
* rpmF (CAHE_0418): 50S ribosomal protein L32 [K02911]
* rpmG (CAHE_0414): 50S ribosomal protein L33 [K02913]
* rpmH (CAHE_0226): 50S ribosomal protein L34 [K02914]
* rpmI (CAHE_0751): 50S ribosomal protein L35 [K02916]
* rpmJ (CAHE_0126): 50S ribosomal protein L36 [K02919]
